L-lysine biosynthesis via AAA pathway in Deinococcus yavapaiensis KR-236

Class: Amino-acid biosynthesis. Proteins placed by automatic annotation (unreviewed entries).

Sub-pathway: L-alpha-aminoadipate from 2-oxoglutarate
Step 1 of 5: homocitrate synthase (EC 2.3.3.14). Genes: DES52_10988 (A0A318S448)
  acetyl-CoA + 2-oxoglutarate + H2O = (2R)-homocitrate + CoA + H(+) [RHEA:12929]

Sub-pathway: L-lysine from L-alpha-aminoadipate (Thermus route)
Step 2 of 5: [amino-group carrier protein]-L-2-aminoadipate 6-kinase (EC 2.7.2.17). Genes: lysZ (DES52_101370, A0A318SHF4)
  [amino-group carrier protein]-C-terminal-N-(1,4-dicarboxybutan-1-yl)-L-glutamine + ATP = [amino-group carrier protein]-C-terminal-N-(1-carboxy-5-phosphooxy-5-oxopentan-1-yl)-L-glutamine + ADP [RHEA:41944]
Step 3 of 5: [amino-group carrier protein]-6-phospho-L-2-aminoadipate reductase (EC 1.2.1.103). Genes: lysY (DES52_10996, A0A318S8G1)
  [amino-group carrier protein]-C-terminal-N-(1-carboxy-5-oxopentan-1-yl)-L-glutamine + phosphate + NADP(+) = [amino-group carrier protein]-C-terminal-N-(1-carboxy-5-phosphooxy-5-oxopentan-1-yl)-L-glutamine + NADPH + H(+) [RHEA:41948]
Step 4 of 5: [amino group carrier protein]-gamma-(L-lysyl)-L-glutamate aminotransferase (EC 2.6.1.118). Genes: lysJ (DES52_109124, A0A318SA37)
  [amino-group carrier protein]-C-terminal-gamma-(L-lysyl)-L-glutamate + 2-oxoglutarate = [amino-group carrier protein]-C-terminal-N-(1-carboxy-5-oxopentan-1-yl)-L-glutamine + L-glutamate [RHEA:41952]
Step 5 of 5: [amino group carrier protein]-lysine hydrolase (EC 3.5.1.130). Genes: lysK (DES52_101374, A0A318SB10)
  [amino-group carrier protein]-C-terminal-gamma-(L-lysyl)-L-glutamate + H2O = [amino-group carrier protein]-C-terminal-L-glutamate + L-lysine [RHEA:48684]
